Protein export - Carlito syrichta (Philippine tarsier)
KEGG pathway csyr03060
Organism: Carlito syrichta (Philippine tarsier) (Eukaryotes > Animals > Mammals > Primates)
Derived from the reference map by orthology, which does not show that the pathway is active here.
Class: Genetic Information Processing > Folding, sorting and degradation

[Genes]
  GET3 (103250451): ATPase ASNA1 [K01551; EC 7.3.2.7, 7.3.-.-]
  SRP14 (103272330): signal recognition particle subunit SRP14 [K03104]
  110595810: signal recognition particle subunit SRP14 [K03104]
  SRP19 (103258982): signal recognition particle subunit SRP19 [K03105]
  SRP54 (103273998): signal recognition particle 54 kDa protein isoform X1 [K03106; EC 3.6.5.4]
  103262923: signal recognition particle subunit SRP68 [K03107]
  SRP72 (103249283): signal recognition particle subunit SRP72 [K03108]
  SRP9 (103269952): signal recognition particle subunit SRP9 [K03109]
  OXA1L (103267691): YidC/Oxa1 family membrane protein insertase [K03217]
  SEC61G (103254547): protein transport protein SEC61 subunit gamma and related proteins [K07342]
  SEC61B (103253384): protein transport protein SEC61 subunit beta [K09481]
  HSPA5 (103262579): 78 kDa glucose-regulated protein [K09490; EC 5.6.1.10]
  103267294: translocation protein SEC63 [K09540]
  IMMP1L (103260683): mitochondrial inner membrane protease subunit 1 [K09647; EC 3.4.21.-]
  SEC61A2 (103267158): protein transport protein SEC61 subunit alpha [K10956]
  SEC61A1 (103275533): protein transport protein SEC61 subunit alpha [K10956]
  SEC62 (103253476): translocation protein SEC62 [K12275]
  103260656: signal peptidase complex subunit 1 [K12946; EC 3.4.-.-]
  SPCS2 (103263861): signal peptidase complex subunit 2 [K12947; EC 3.4.-.-]
  SPCS3 (110595238): signal peptidase complex subunit 3 [K12948; EC 3.4.-.-]
  SEC11C (103259857): signal peptidase complex catalytic subunit SEC11C isoform X1 [K13280; EC 3.4.21.89]
  SEC11A (103261943): signal peptidase complex catalytic subunit SEC11A isoform X1 [K13280; EC 3.4.21.89]
  SRPRA (103270559): signal recognition particle receptor subunit alpha [K13431]
  SGTA (103265968): small glutamine-rich tetratricopeptide repeat-containing protein alpha isoform X1 [K16365]
  103269417: tail-anchored protein insertion receptor [K22384]
  GET4 (103249693): Golgi to ER traffic protein 4 homolog [K23387]
  UBL4A (103275183): ubiquitin-like protein 4A [K23388]
  BAG6 (103270155): large proline-rich protein BAG6 isoform X2 [K23390]
  TMEM208 (103269129): SRP-independent targeting protein 2 [K27164]
